One subsystem of EMBL GEMs Phoenicibacter massiliensis Marseille P3241, a genome-scale metabolic model of Phoenicibacter massiliensis Marseille P3241: 15 reactions and 1 gene.
The model file names no subsystems; reactions are grouped by the subsystem or pathway that their identifiers have in BiGG, VMH, KEGG or MetaCyc, so a group may be only a fragment of its pathway.

reaction | equation | compartment | EC | gene rule | PMID
Acetyl-CoA acyltransferase (hexadecanoyl-CoA), (r) | 3-Oxooctadecanoyl-CoA + CoA ⇌ Acetyl-CoA + Palmitoyl-CoA (n-C16:0CoA) | cytosol | - | - | -
Acetyl-CoA C-acyltransferase (tetradecanoyl-CoA) (r) | Acetyl-CoA + Tetradecanoyl-CoA (n-C14:0CoA) ⇌ 3-Oxohexadecanoyl-CoA + CoA | cytosol | 2.3.1.9 | - | -
3-hydroxyacyl-CoA dehydrogenase (3-oxohexadecanoyl-CoA) | 3-Oxohexadecanoyl-CoA + H+ + NADH ⇌ (S)-3-Hydroxyhexadecanoyl-CoA + NAD+ | cytosol | 1.1.1.35 | - | -
3-hydroxyacyl-CoA dehydratase (3-hydroxyhexadecanoyl-CoA) | (S)-3-Hydroxyhexadecanoyl-CoA ⇌ H2O + Trans-Hexadec-2-enoyl-CoA | cytosol | 4.2.1.74 | - | -
Acyl-CoA dehydrogenase (hexadecanoyl-CoA) | FAD + Palmitoyl-CoA (n-C16:0CoA) ⇌ FADH2 + Trans-Hexadec-2-enoyl-CoA | cytosol | 1.3.99.3 | - | -
3-cis-2-trans-enoyl-CoA isomerase | Hexadecenoyl-CoA (n-C16:1CoA) ⇌ Trans-Hexadec-2-enoyl-CoA | cytosol | 5.3.3.8 | - | -
Acetyl-CoA carboxylase | Acetyl-CoA + ATP + Bicarbonate → ADP + H+ + Malonyl-CoA + Phosphate | cytosol | 6.4.1.2 | - | -
Malonyl-CoA-ACP transacylase | Acyl carrier protein + Malonyl-CoA ⇌ CoA + Malonyl-[acyl-carrier protein] | cytosol | 2.3.1.86 | - | -
Fatty acid biosynthesis (n-C12:0) | Acetoacetyl-ACP + 14 H+ + 4 Malonyl-[acyl-carrier protein] + 10 NADPH → 4 Acyl carrier protein + 4 CO2 + Dodecanoyl-ACP (n-C12:0ACP) + 5 H2O + 10 NADP+ | cytosol | - | - | -
Beta-ketoacyl-ACP synthase (2) | Acetyl-CoA + H+ + Malonyl-[acyl-carrier protein] → Acetoacetyl-ACP + CO2 + CoA | cytosol | 2.3.1.180 | - | -
3-cis-2-trans-enoyl-CoA isomerase | Octadecenoyl-CoA (n-C18:1CoA) ⇌ Trans-Octadec-2-enoyl-CoA | cytosol | 5.3.3.8 | - | -
3-hydroxyacyl-CoA dehydratase (3-hydroxyoctadecanoyl-CoA) | (S)-3-Hydroxyoctadecanoyl-CoA ⇌ H2O + Trans-Octadec-2-enoyl-CoA | cytosol | 4.2.1.134 | - | -
3-hydroxyacyl-CoA dehydrogenase (3-oxooctadecanoyl-CoA), peroxisomal | 3-Oxooctadecanoyl-CoA + H+ + NADH ⇌ (S)-3-Hydroxyoctadecanoyl-CoA + NAD+ | cytosol | 1.1.1.35 | - | -
CDP-Diacylglycerol pyrophostatase (Ecoli) | H2O + 0.02 CDPdiacylglycerol (E coli) → CMP + 2 H+ + 0.02 Phosphatidate (E.coli) | cytosol | - | - | -
CDP-Diacylglycerol synthetase (Ecoli) | CTP + H+ + 0.02 Phosphatidate (E.coli) ⇌ Diphosphate + 0.02 CDPdiacylglycerol (E coli) | cytosol | - | WP_079535807.1 | -

Subsystem: Membrane Lipid Metabolism